Lactose degradation in Anaerococcus nagyae

Class: Carbohydrate metabolism. Proteins placed by automatic annotation (unreviewed entries).

Sub-pathway: D-galactose 6-phosphate and beta-D-glucose from lactose 6-phosphate
Step 1 of 1: 6-phospho-beta-galactosidase (EC 3.2.1.85). Genes: lacG (DXA39_01330, A0A3E2TL96)
  a 6-phospho-beta-D-galactoside + H2O = D-galactose 6-phosphate + an alcohol [RHEA:24568]
